Vitamins and Cofactor Biosynthesis in Mycobacterium cosmeticum DSM 44829
Subsystem of EMBL GEMs Mycobacterium cosmeticum DSM 44829, a genome-scale metabolic model of Mycobacterium cosmeticum DSM 44829. It holds 7 reactions and 4 genes.
The model file names no subsystems; reactions are grouped by the subsystem or pathway that their identifiers have in BiGG, VMH, KEGG or MetaCyc, so a group may be only a fragment of its pathway.

- CoA + H2O => 2 H+ + Pantetheine 4'-phosphate + Adenosine 3',5'-bisphosphate in the cytosol. Acyl Carrier Protein Synthase (EC 3.6.1.-), encoded by WP_024454595.1.
- 4-Amino-5-hydroxymethyl-2-methylpyrimidine + CTP => 4-Amino-2-methyl-5-phosphomethylpyrimidine + CDP + H+ in the cytosol. Hydroxymethylpyrimidine kinase (CTP), encoded by WP_036401144.1.
- 4-Amino-5-hydroxymethyl-2-methylpyrimidine + UTP => 4-Amino-2-methyl-5-phosphomethylpyrimidine + H+ + UDP in the cytosol. Hydroxymethylpyrimidine kinase (UTP), encoded by WP_036401144.1.
- 4-Amino-5-hydroxymethyl-2-methylpyrimidine + GTP => 4-Amino-2-methyl-5-phosphomethylpyrimidine + GDP + H+ in the cytosol. Hydroxymethylpyrimidine kinase (GTP), encoded by WP_036401144.1.
- 2-C-methyl-D-erythritol 2,4-cyclodiphosphate + H+ + Ferredoxin (reduced form 4:2) => 1-hydroxy-2-methyl-2-(E)-butenyl 4-diphosphate + H2O + Ferredoxin (oxidized form 4:2) in the cytosol. 2C-methyl-D-erythritol 2,4 cyclodiphosphate dehydratase, encoded by WP_036402990.1.
- FADH2 + H+ + 5,10-Methylenetetrahydrofolate => 5-Methyltetrahydrofolate + FAD in the cytosol. 5,10-methylenetetrahydrofolate reductase (FADH2) (EC 1.7.99.5), no gene assigned.
- D-4'-Phosphopantothenate + CTP + L-Cysteine => N-((R)-4-Phosphopantothenoyl)-L-cysteine + CDP + H+ + Phosphate in the cytosol. Phosphopantothenate-cysteine ligase (EC 6.3.2.5), encoded by WP_036403739.1.

Genes: WP_024454595.1, WP_036401144.1, WP_036402990.1, WP_036403739.1